Oxidative phosphorylation in Rhodothalassium salexigens DSM 2132

Class: Energy metabolism. Proteins placed by automatic annotation (unreviewed entries).

Member: cytochrome-c oxidase (EC 7.1.1.9). Genes: EV659_104223 (A0A4R2PME8), EV659_10197 (A0A4R2PQV4)
  4 Fe(II)-[cytochrome c] + O2 + 8 H(+)(in) = 4 Fe(III)-[cytochrome c] + 2 H2O + 4 H(+)(out) [RHEA:11436]
Other members. Genes: EV659_101100 (A0A4R2PQV0)
